Organism: Candidatus Entotheonella gemina. Proteins placed by automatic annotation (unreviewed entries).

Sub-pathway: S-adenosyl-L-methionine from L-methionine
Step 1 of 1: methionine adenosyltransferase (EC 2.5.1.6). Genes: metK (ETSY2_33325, W4M1D5)
  L-methionine + ATP + H2O = S-adenosyl-L-methionine + phosphate + diphosphate [RHEA:21080]

Pathway: S-adenosyl-L-methionine biosynthesis (amino-acid biosynthesis) in Candidatus Entotheonella gemina.
